Ccnyl1
Organism: Mus musculus (translated from human by orthology)
Evidence: text mining, prediction, high-throughput screens or automatic expansion of pathway diagrams; not curated as such by hand
Identifier: D3YUJ3
Protein name: Cyclin-Y-like protein 1

Text-mined or predicted regulation:
1. Transcription factors without a cited paper, each regulates transcription of Ccnyl1: Cebpa, Ctcf, Egr1, Ets1, Fos, Foxa1, Gata3, Hnf4a, Mitf, Prdm14, Tfap2c [PAZAR, DoRothEA confidence D]; Sp4 [ReMap, DoRothEA confidence D]; Usf1 [ENCODE-proximal]